(R)-pantothenate biosynthesis in Hyphomonas atlantica

Class: Cofactor biosynthesis. Proteins placed by automatic annotation (unreviewed entries).

Sub-pathway: (R)-pantoate from 3-methyl-2-oxobutanoate
Step 1 of 2: 3-methyl-2-oxobutanoate hydroxymethyltransferase (EC 2.1.2.11). Genes: panB (HY36_11700, A0A059DWQ0)
  (6R)-5,10-methylene-5,6,7,8-tetrahydrofolate + 3-methyl-2-oxobutanoate + H2O = 2-dehydropantoate + (6S)-5,6,7,8-tetrahydrofolate [RHEA:11824]

Sub-pathway: beta-alanine from L-aspartate
Step 1 of 1: aspartate 1-decarboxylase (EC 4.1.1.11). Genes: panD (HY36_00645, A0A059EB69)
  L-aspartate + H(+) = beta-alanine + CO2 [RHEA:19497]

Sub-pathway: (R)-pantothenate from (R)-pantoate and beta-alanine
Step 1 of 1: pantoate--beta-alanine ligase (AMP-forming) (EC 6.3.2.1). Genes: panC (HY36_05735, A0A059E0V5)
  (R)-pantoate + beta-alanine + ATP = (R)-pantothenate + AMP + diphosphate + H(+) [RHEA:10912]
